AGORA2 Paeniclostridium sordellii W2975: Phenylalanine metabolism
Organism: Paeniclostridium sordellii W2975
13 reactions and 9 genes.
Reactions are grouped by the subsystem they have in other AGORA2 strains.

reaction | equation | compartment | EC | gene rule | PMID
3-deoxy-D-arabino-heptulosonate 7-phosphate synthetase | D-Erythrose 4-phosphate + Water + Phosphoenolpyruvate => 2-Dehydro-3-deoxy-D-arabino-heptonate 7-phosphate + hydrogenphosphate | cytoplasm | 4.1.2.15 | Paeniclostridium_sordellii_W2975__.RAST.CDS.763 and unknown genes | -
3-dehydroquinate synthase | 2-Dehydro-3-deoxy-D-arabino-heptonate 7-phosphate => 3-Dehydroquinate + hydrogenphosphate | cytoplasm | 4.2.3.4 | Paeniclostridium_sordellii_W2975__.RAST.CDS.2057 | -
3-dehydroquinate dehydratase, irreversible | 3-Dehydroquinate => 3-Dehydroshikimate + Water | cytoplasm | 4.2.1.10 | Paeniclostridium_sordellii_W2975__.RAST.CDS.1910 | -
shikimate dehydrogenase | 3-Dehydroshikimate + proton + Nicotinamide adenine dinucleotide phosphate - reduced <=> Nicotinamide adenine dinucleotide phosphate + Shikimate | cytoplasm | 1.1.1.25 | Paeniclostridium_sordellii_W2975__.RAST.CDS.1916 | -
shikimate kinase | ATP + Shikimate => ADP + proton + Shikimate 5-phosphate | cytoplasm | 2.7.1.71 | Paeniclostridium_sordellii_W2975__.RAST.CDS.1911 | -
3-phosphoshikimate 1-carboxyvinyltransferase | Phosphoenolpyruvate + Shikimate 5-phosphate <=> 5-O-(1-Carboxyvinyl)-3-phosphoshikimate + hydrogenphosphate | cytoplasm | 2.5.1.19 | Paeniclostridium_sordellii_W2975__.RAST.CDS.2056 | -
chorismate synthase | 5-O-(1-Carboxyvinyl)-3-phosphoshikimate => chorismate + hydrogenphosphate | cytoplasm | 4.2.3.5 | Paeniclostridium_sordellii_W2975__.RAST.CDS.2058 | -
chorismate mutase | chorismate => Prephenate | cytoplasm | 5.4.99.5 | Paeniclostridium_sordellii_W2975__.RAST.CDS.250 | -
L-arogenate:2-oxoglutarate aminotransferase | L-Arogenate + Oxaloacetate <=> L-aspartate + Prephenate | cytoplasm | 2.6.1.57 | Paeniclostridium_sordellii_W2975__.RAST.CDS.1885 | -
Phenylacetate Coenzyme A Ligase | ATP + Coenzyme A + phenylacetate => AMP + phenylacetyl-CoA(4-) + Diphosphate | cytoplasm | 6.2.1.30 | - | -
predicted multicomponent oxygenase/reductase subunit for phenylacetic acid degradation | Water + O2 + phenylacetyl-CoA(4-) => cis-dihydrodiol derivative of phenylacetyl-CoA | cytoplasm | 1.14.13.149 | - | -
Beta-ketoadipyl-CoA thiolase | Coenzyme A + cis-dihydrodiol derivative of phenylacetyl-CoA + Water => Acetyl-CoA + 3-hydroxyadipyl-CoA | cytoplasm | 2.3.1.16 | - | -
Phenylalanine Transaminase | 2-Oxoglutarate + L-phenylalanine <=> L-glutamate + keto-phenylpyruvate | cytoplasm | 2.6.1.1, 2.6.1.42, 2.6.1.5, 2.6.1.57, 2.6.1.58, 2.6.1.9 | Paeniclostridium_sordellii_W2975__.RAST.CDS.1885 | -